Lipopolysaccharide biosynthesis in Paenimyroides marinum

Class: Bacterial outer membrane biogenesis. Proteins placed by automatic annotation (unreviewed entries).

Member: 3-deoxy-8-phosphooctulonate synthase (EC 2.5.1.55). Genes: SAMN02927937_00719 (A0A1H6JTR3)
  D-arabinose 5-phosphate + phosphoenolpyruvate + H2O = 3-deoxy-alpha-D-manno-2-octulosonate-8-phosphate + phosphate [RHEA:14053]
